Glyoxylate and dicarboxylate metabolism in unclassified Lachnoclostridium (metagenomic species pangenome msp_0177)
Subsystem of Gut microbiome atlas model msp_0177, a genome-scale metabolic model of unclassified Lachnoclostridium (metagenomic species pangenome msp_0177). It holds 11 reactions.
The model file names no subsystems; reactions are grouped by the subsystem or pathway that their identifiers have in BiGG, VMH, KEGG or MetaCyc, so a group may be only a fragment of its pathway.

reaction | equation | compartment | EC | gene rule | PMID
hydrogen-peroxide:hydrogen-peroxide oxidoreductase | 2 H2O2 -> 2 H2O + O2 | cytosol | 1.11.1.6 | - | -
4-Hydroxy-2-oxoglutarate glyoxylate-lyase | 4-Hydroxy-2-oxoglutarate -> Pyruvate + Glyoxalate | cytosol | 4.1.3.16, 4.1.1.3, 4.1.2.14 | - | -
Glycolate:NAD+ oxidoreductase | NADH + Glyoxalate + H+ -> NAD + Glycolate | cytosol | 1.1.1.26, 1.1.1.29 | - | -
(S)-2-Hydroxy-acid:oxygen 2-oxidoreductase | O2 + Glycolate -> H2O2 + Glyoxalate | cytosol | 1.1.3.15 | - | -
Formate:NAD+ oxidoreductase | NAD + Formate -> NADH + CO2 | cytosol | 1.2.1.2 | - | -
2-Phosphoglycolate phosphohydrolase | H2O + 2-Phosphoglycolate -> Phosphate + H+ + Glycolate | cytosol | 3.1.3.18 | - | -
(R)-Glycerate:NAD+ oxidoreductase | NADH + H+ + Tartronate semialdehyde -> NAD + Glycerate | cytosol | 1.1.1.60 | - | -
(R)-Glycerate:NADP+ oxidoreductase | NADPH + H+ + Tartronate semialdehyde -> NADP + Glycerate | cytosol | 1.1.1.60 | - | -
Glycol:NAD+ oxidoreductase | NAD + 1,2-Ethanediol <-> NADH + H+ + Glycolaldehyde | cytosol | 1.1.1.77 | - | -
glycolaldehyde:NAD+ oxidoreductase | H2O + NAD + Glycolaldehyde -> NADH + 2 H+ + Glycolate | cytosol | 1.2.1.21 | - | -
L-Glutamate:ferredoxin oxidoreductase (transaminating) | 2-Oxoglutarate + L-Glutamine + 2 H+ + 2 Reducedferredoxin -> 2 L-Glutamate + 2 Oxidizedferredoxin | cytosol | 1.4.7.1 | - | -